Phospholipid metabolism in Anopheles coluzzii

Class: Lipid metabolism. Proteins placed by automatic annotation (unreviewed entries).

Other members. Genes: ACON000595 (A0A6E8V8U0), ACON000596 (A0A6E8V8U6), ACON001941 (A0A6E8VAX9)
